MapMan bin: Protein modification > phosphorylation > CMGC protein kinase superfamily > CDK protein kinase families > protein kinase (CDKB)
Species: Brassica napus
Database: MapMan bin assignment (PLAZA 5.0)
Identifier: 18.4.3.1.2
Parent bin: Protein modification > phosphorylation > CMGC protein kinase superfamily > CDK protein kinase families

Genes assigned to this bin (7):
- A03p21460
- C04p38330
- C06p50800
- C03p25370
- C07p22690
- A04p05600
- A07p15380
